EMBL GEMs Pseudosphingobacterium domesticum DSM 18733: genome-scale metabolic model of Pseudosphingobacterium domesticum DSM 18733
Built automatically with CarveMe from the RefSeq genome (Machado et al. 2018, PMID 30192979).

The model has 1643 reactions, 1176 metabolites and 807 genes. Metabolites by compartment: cytosol 819, periplasm 193, extracellular space 164.
The model file names no subsystems; reactions are grouped by the subsystem or pathway that their identifiers have in BiGG, VMH, KEGG or MetaCyc, so a group may be only a fragment of its pathway.

Subsystems (reactions, genes):
- Exchange and demand reactions: 163, 0
- Glycerophospholipid metabolism: 116, 19
- Cofactor and Prosthetic Group Biosynthesis: 114, 105
- Transport, Inner Membrane: 112, 53
- Alternate Carbon Metabolism: 107, 103
- Cell Envelope Biosynthesis: 103, 32
- Nucleotide Salvage Pathway: 87, 49
- Transport, Outer Membrane Porin: 86, 4
- Transport: 72, 49
- Transport, extracellular: 43, 33
- Membrane Lipid Metabolism: 42, 17
- Murein Recycling: 27, 15
- Arginine and proline metabolism: 24, 24
- Glycolysis / Gluconeogenesis: 24, 33
- Purine and Pyrimidine Biosynthesis: 22, 20
- Inorganic Ion Transport and Metabolism: 22, 21
- Valine, leucine, and isoleucine metabolism: 19, 18
- Methionine Metabolism: 19, 18
- Reactions with no subsystem: 19, 15
- Tyrosine, Tryptophan, and Phenylalanine Metabolism: 19, 24
- Oxidative Phosphorylation: 17, 34
- Lysine metabolism: 16, 9
- Transport, Outer Membrane: 16, 10
- Histidine metabolism: 16, 14
- Citric Acid Cycle: 14, 15
- Cysteine Metabolism: 13, 16
- Threonine and Lysine Metabolism: 12, 20
- Folate Metabolism: 11, 11
- Amino acids and related molecules: 11, 7
- Pentose phosphate pathway: 11, 18
- Lipopolysaccharide Biosynthesis / Recycling: 11, 11
- Murein Biosynthesis: 10, 7
- Nitrogen metabolism: 10, 8
- Membrane Metabolism: 10, 2
- Vitamins and Cofactor Biosynthesis: 9, 8
- Glycine and Serine Metabolism: 9, 12
- Pyruvate metabolism: 8, 7
- Alanine and Aspartate Metabolism: 8, 13
- 4 hydroxyphenylacetate catabolism: 7, 4
- Lipids: 6, 5
- Methylglyoxal Metabolism: 6, 8
- Fatty Acid Metabolism: 6, 2
- Xylan Metabolism: 6, 2
- Glutamate metabolism: 6, 8
- NAD Metabolism: 6, 3
- Carbohydrates and related molecules: 5, 4
- Valine, leucine and isoleucine degradation: 5, 3
- Central Metabolism: 5, 10
- Anaplerotic Reactions: 5, 6
- Lysine biosynthesis: 4, 3
- Amino Acid Metabolism: 4, 3
- Pyrimidine metabolism: 4, 3
- Terpenoid backbone biosynthesis: 4, 3
- Galactose metabolism: 4, 2
- Aromatic Acid Breakdown: 3, 2
- Riboflavin metabolism: 3, 3
- Butanoate metabolism: 3, 4
- Nucleotide Metabolism: 3, 3
- Sulfur metabolism: 3, 3
- Glycine, serine and threonine metabolism: 3, 3
- Starch and sucrose metabolism: 3, 3
- Glycine, serine, alanine, and threonine metabolism: 3, 3
- Glyoxylate Metabolism: 3, 3
- Fructose and mannose metabolism: 3, 4
- Mannan Metabolism: 3, 1
- Tyrosine metabolism: 2, 1
- Fatty Acid Degradation: 2, 3
- Nucleotides and nucleic acids: 2, 1
- Nucleotides: 2, 3
- TCA cycle: 2, 3
- Redox Metabolism: 2, 3
- Alternate Carbon and Nitrogen source, Amines and Polyamines Metabolism: 2, 3
- Other Amino Acid Metabolism: 2, 2
- Membrane bioenergetics: 2, 2
- Energy Metabolism: 2, 0
- Photosynthesis: 2, 1
- Glucan Metabolism: 2, 2
- Glutathione metabolism: 2, 1
- Laminarine Metabolism: 2, 2
- Biomass and maintenance functions: 2, 3
- Respiration: 2, 2
- Pentose and glucuronate interconversions: 2, 2
- Urea cycle and metabolism of amino groups: 1, 0
- Carbohydrate Metabolism: 1, 0
- Vitamins & Cofactor Biosynthesis: 1, 1
- Propanoate metabolism: 1, 1
- Pyruvate Met: 1, 1
- Coenzymes and prosthetic groups: 1, 1
- IMP Biosynthesis: 1, 2
- Glycerolipid metabolism: 1, 2
- Starch metabolism: 1, 1
- Phenylalanine, tyrosine and tryptophan biosynthesis: 1, 2
- Urea cycle/amino group metabolism: 1, 1
- Other function: 1, 1
- Transport, ABC system: 1, 0
- Purine metabolism: 1, 1
- Folate biosynthesis: 1, 2
- UTP/CTP de novo Synthesis: 1, 1
- Tetrahydrobiopterin: 1, 1
- Fatty acid activation: 1, 2
- Fatty acid synthesis: 1, 0
- Methane metabolism: 1, 2
- Glycolysis: 1, 2
- One carbon pool by folate: 1, 2
- Glycogen Metabolism: 1, 1
- Glyoxylate and dicarboxylate metabolism: 1, 1
- Calvin cycle/Pentose phosphate pathway: 1, 1
- Putative Transporters: 1, 1
- Channel-type facilitator: 1, 4
- Nicotinate and nicotinamide metabolism: 1, 1
- Other: 1, 0
- Nitrite metabolism: 1, 1
- Homogentisate Pathway: 1, 1
- Vitamin B6 metabolism: 1, 2
- Pyridoxine Metabolism: 1, 1
- ATP-driven transport: 1, 0
- Alternate Carbon source: 1, 0
- Secondary transporters: 1, 1
- Glycogen and sucrose metabolism: 1, 1
- Oxidoreduction of electron transfer metabolites: 1, 1
- Lipopolysaccharide biosynthesis: 1, 1
- Cofactor and Prosthetic Group Metabolism: 1, 2
- Tryptophan metabolism: 1, 1

Biomass reaction Biomass reaction: 0.000215957 10-Formyltetrahydrofolate + 0.497466 L-Alanine + 0.000215957 S-Adenosyl-L-methionine + 0.286451 L-Arginine + 0.233442 L-Asparagine + 0.233442 L-Aspartate + 52.4155 ATP + 0.00504062 Calcium + 0.00504062 Chloride + 0.000557809 Coenzyme A + 9.68419e-05 Co2+ + 0.129292 CTP + 0.000686609 Cu2+ + 0.0886878 L-Cysteine + 0.0253397 DATP + 0.0261638 DCTP + 0.0261638 DGTP + 0.0253397 DTTP + 0.000215957 Flavin adenine dinucleotide oxidized + 0.00650293 Fe2+ + 0.00756142 Fe3+ + 0.254849 L-Glutamine + 0.254849 L-Glutamate + 0.59329 Glycine + 0.208303 GTP + 47.0666 H2O + 0.0917461 L-Histidine + 0.281354 L-Isoleucine + 0.189029 Potassium + 0.436303 L-Leucine + 0.332324 L-Lysine + 0.148832 L-Methionine + 0.00840103 Magnesium + 0.000215957 5,10-Methylenetetrahydrofolate + 0.000669178 Mn2+ + 9.68419e-05 Menaquinol 8 + 0.00177318 Nicotinamide adenine dinucleotide + 0.000432883 Nicotinamide adenine dinucleotide phosphate + 0.179414 L-Phenylalanine + 0.214074 L-Proline + 0.000215957 Pyridoxal 5'-phosphate + 0.000215957 Riboflavin + 0.208977 L-Serine + 0.004201 Sulfate + 0.000215957 5,6,7,8-Tetrahydrofolate + 0.000215957 Thiamine diphosphate + 0.245675 L-Threonine + 0.0550478 L-Tryptophan + 0.133541 L-Tyrosine + 0.0968419 Undecaprenyl-diphospho-N-acetylmuramoyl-(N-acetylglucosamine)-L-ala-D-glu-meso-2,6-diaminopimeloyl-D-ala-D-ala + 0.139553 UTP + 0.409798 L-Valine + 0.000330231 Zinc => 52.2462 ADP + 52.2462 H+ + 52.242 Phosphate + 0.749462 Diphosphate